DUMP biosynthesis in Gordonia bronchialis DSM 43247

Class: Pyrimidine metabolism. Proteins placed by automatic annotation (unreviewed entries).

Sub-pathway: dUMP from dCTP
Step 1 of 1: dCTP deaminase (dUMP-forming) (EC 3.5.4.30). Genes: dcd (Gbro_4348, D0L604)
  dCTP + 2 H2O = dUMP + NH4(+) + diphosphate [RHEA:19205]
